# Lipopolysaccharide biosynthesis - Rickettsia parkeri
KEGG pathway rpp00540
Organism: Rickettsia parkeri (Prokaryotes > Bacteria > Alphaproteobacteria > Rickettsia)
Derived from the reference map by orthology, which does not show that the pathway is active here.
Class: Metabolism > Glycan biosynthesis and metabolism

Lipopolysaccharide (LPS) is the major component of the outer membrane of Gram-negative bacteria consisting of three domains: a hydrophobic anchor called lipid A, a non-repeating core oligosaccharide (OS) and a repetitive glycan polymer called O-antigen or O-polysaccharide (O-PS). The enzymes for the biosynthesis of lipid A are well conserved among Gram-negative bacterial species. The core OS connecting lipid A with O-antigen is divided into inner and outer parts. Five core types, K-12 and R1-R4, are identified in Escherichia coli, with the common inner part composed of Kdo (ketodeoxyoctulosonic acid) and Hep (heptose) residues and the outer part made of various sugar residues. O-antigen is the most variable part used for serotyping of pathogenic Escherichia coli, where about 170 types are known. All three domains are involved in toxicity, pathogenicity, antimicrobial resistance and other activities.

## KDO2-lipid A biosynthesis, Raetz pathway, LpxL-LpxM type (module M00060, partly present)
Step 1: UDP-N-acetyl-alpha-D-glucosamine => UDP-3-O-(3-hydroxytetradecanoyl)-N-acetylglucosamine. (3R)-3-Hydroxytetradecanoyl-[acyl-carrier protein] + UDP-N-acetyl-alpha-D-glucosamine <=> Acyl-carrier protein + UDP-3-O-(3-hydroxytetradecanoyl)-N-acetylglucosamine (R04567, EC 2.3.1.129). Catalysed by UDP-N-acetylglucosamine acyltransferase: MC1_00055.
Step 2: UDP-3-O-(3-hydroxytetradecanoyl)-N-acetylglucosamine => UDP-3-O-(3-hydroxytetradecanoyl)-D-glucosamine. UDP-3-O-(3-hydroxytetradecanoyl)-N-acetylglucosamine + H2O <=> UDP-3-O-(3-hydroxytetradecanoyl)-D-glucosamine + Acetate (R04587, EC 3.5.1.108). Catalysed by UDP-3-O-[3-hydroxymyristoyl] N-acetylglucosamine deacetylase: lpxC (MC1_01900).
Step 3: UDP-3-O-(3-hydroxytetradecanoyl)-D-glucosamine => UDP-2,3-bis(3-hydroxytetradecanoyl)glucosamine. UDP-3-O-(3-hydroxytetradecanoyl)-D-glucosamine + (3R)-3-Hydroxytetradecanoyl-[acyl-carrier protein] <=> UDP-2,3-bis(3-hydroxytetradecanoyl)glucosamine + Acyl-carrier protein (R04550, EC 2.3.1.191). Catalysed by UDP-3-O-[3-hydroxymyristoyl] glucosamine N-acyltransferase: lpxD (MC1_00065).
Step 4: UDP-2,3-bis(3-hydroxytetradecanoyl)glucosamine => Lipid X. UDP-2,3-bis(3-hydroxytetradecanoyl)glucosamine + H2O <=> UMP + Lipid X (R04549, EC 3.6.1.54). Catalysed by UDP-2,3-diacylglucosamine hydrolase: MC1_06200.
Step 5: UDP-2,3-bis(3-hydroxytetradecanoyl)glucosamine + Lipid X => Lipid A disaccharide. UDP-2,3-bis(3-hydroxytetradecanoyl)glucosamine + Lipid X <=> UDP + Lipid A disaccharide (R04606, EC 2.4.1.182). Catalysed by lipid-A-disaccharide synthase: lpxB (MC1_02465).
Step 6: Lipid A disaccharide => 2,3,2'3'-Tetrakis(3-hydroxytetradecanoyl)-D-glucosaminyl-1,6-beta-D-glucosamine 1,4'-bisphosphate. ATP + Lipid A disaccharide <=> ADP + 2,3,2'3'-Tetrakis(3-hydroxytetradecanoyl)-D-glucosaminyl-1,6-beta-D-glucosamine 1,4'-bisphosphate (R04657, EC 2.7.1.130). Catalysed by tetraacyldisaccharide 4'-kinase: lpxK (MC1_06110).
Step 7: 2,3,2'3'-Tetrakis(3-hydroxytetradecanoyl)-D-glucosaminyl-1,6-beta-D-glucosamine 1,4'-bisphosphate => 3-Deoxy-D-manno-octulosonyl-lipid IV(A). 2,3,2'3'-Tetrakis(3-hydroxytetradecanoyl)-D-glucosaminyl-1,6-beta-D-glucosamine 1,4'-bisphosphate + CMP-3-deoxy-D-manno-octulosonate <=> 3-Deoxy-D-manno-octulosonyl-lipid IV(A) + CMP (R04658, EC 2.4.99.12). Catalysed by 3-deoxy-D-manno-octulosonic-acid transferase: MC1_00680.
Step 8: 3-Deoxy-D-manno-octulosonyl-lipid IV(A) => KDO2-lipid IVA. 3-Deoxy-D-manno-octulosonyl-lipid IV(A) + CMP-3-deoxy-D-manno-octulosonate <=> KDO2-lipid IVA + CMP (R05074, EC 2.4.99.13). Catalysed by 3-deoxy-D-manno-octulosonic-acid transferase: MC1_00680.
Step 9: KDO2-lipid IVA => Lauroyl-KDO2-lipid IV(A). Dodecanoyl-[acyl-carrier protein] + KDO2-lipid IVA <=> Lauroyl-KDO2-lipid IV(A) + Acyl-carrier protein (R05146, EC 2.3.1.241). Catalysed by Kdo2-lipid IVA lauroyltransferase/acyltransferase: MC1_06105.
Step 10: Lauroyl-KDO2-lipid IV(A) => KDO2-lipid A. Reaction R05075. No gene is listed for this step.

## Further reactions
- Octadecanoyl-[acyl-carrier protein] + H. pylori KDO2-lipid IVA <=> Stearoyl-KDO2-lipid IVA + Acyl-carrier protein (R12193, EC 2.3.1.-). Catalysed by Kdo2-lipid IVA lauroyltransferase/acyltransferase: MC1_06105.
- 3-Deoxy-D-manno-octulosonyl-lipid IV(A) + CMP-3-deoxy-D-manno-octulosonate <=> Di[3-deoxy-D-manno-octulosonyl]-lipid IV(A) + CMP (R06285, EC 2.4.99.13). Catalysed by 3-deoxy-D-manno-octulosonic-acid transferase: MC1_00680.
